Organism: Helianthus annuus
Source: MapMan bin assignment (PLAZA 5.0)

Genes assigned to this bin (4):
HanXRQChr07g0193791, HanXRQChr12g0375031, HanXRQChr03g0064321, HanXRQChr09g0262651

MapMan bin: Protein biosynthesis > ribosome biogenesis > large ribosomal subunit (LSU) > LSU proteome > component RPL26
Identifier: 17.1.2.1.26
Parent bin: Protein biosynthesis > ribosome biogenesis > large ribosomal subunit (LSU) > LSU proteome
